EMBL GEMs Maribius pelagius DSM 26893: Membrane Lipid Metabolism
Organism: Maribius pelagius DSM 26893
59 reactions and 33 genes.
The model file names no subsystems; reactions are grouped by the subsystem or pathway that their identifiers have in BiGG, VMH, KEGG or MetaCyc, so a group may be only a fragment of its pathway.

- Butanoyl-CoA + FAD <=> Crotonoyl-CoA + FADH2 in the cytosol. Acyl-CoA dehydrogenase (butanoyl-CoA) (EC 1.3.99.3), encoded by WP_073128481.1 or WP_091844769.1 or WP_091846212.1 or WP_091846829.1.
- (S)-3-Hydroxybutanoyl-CoA <=> Crotonoyl-CoA + H2O in the cytosol. 3-hydroxyacyl-CoA dehydratase (3-hydroxybutanoyl-CoA) (EC 4.2.1.55), encoded by WP_091844266.1 or WP_091844771.1 or WP_091846533.1.
- FAD + Hexanoyl-CoA (n-C6:0CoA) <=> FADH2 + Trans-Hex-2-enoyl-CoA in the cytosol. Acyl-CoA dehydrogenase (hexanoyl-CoA) (EC 1.3.99.3), encoded by WP_073128481.1 or WP_091844769.1 or WP_091846212.1 or WP_091846829.1.
- (S)-3-Hydroxyhexanoyl-CoA <=> H2O + Trans-Hex-2-enoyl-CoA in the cytosol. 3-hydroxyacyl-CoA dehydratase (3-hydroxyhexanoyl-CoA) (EC 4.2.1.74), encoded by WP_091844266.1 or WP_091846148.1 or WP_091846533.1.
- FAD + Octanoyl-CoA (n-C8:0CoA) <=> FADH2 + Trans-Oct-2-enoyl-CoA in the cytosol. Acyl-CoA dehydrogenase (octanoyl-CoA) (EC 1.3.99.3), encoded by WP_073128481.1 or WP_091844769.1 or WP_091846212.1 or WP_091846829.1.
- (S)-3-Hydroxyoctanoyl-CoA <=> H2O + Trans-Oct-2-enoyl-CoA in the cytosol. 3-hydroxyacyl-CoA dehydratase (3-hydroxyoctanoyl-CoA) (EC 4.2.1.74), encoded by WP_091844266.1 or WP_091846148.1 or WP_091846533.1.
- Dodecanoyl-CoA (n-C12:0CoA) + FAD => Trans-Dodec-2-enoyl-CoA + FADH2 in the cytosol. Acyl-CoA dehydrogenase (dodecanoyl-CoA) (EC 1.3.99.3), encoded by WP_073128481.1 or WP_091844769.1 or WP_091846212.1 or WP_091846829.1.
- (S)-3-Hydroxydodecanoyl-CoA <=> Trans-Dodec-2-enoyl-CoA + H2O in the cytosol. 3-hydroxyacyl-CoA dehydratase (3-hydroxydodecanoyl-CoA) (EC 4.2.1.74), encoded by WP_091844266.1 or WP_091846533.1.
- FAD + Tetradecanoyl-CoA (n-C14:0CoA) <=> FADH2 + Trans-Tetradec-2-enoyl-CoA in the cytosol. Acyl-CoA dehydrogenase (tetradecanoyl-CoA) (EC 1.3.99.3), encoded by WP_073128481.1 or WP_091844769.1 or WP_091846212.1 or WP_091846829.1.
- Tetradecenoyl-CoA (n-C14:1CoA) <=> Trans-Tetradec-2-enoyl-CoA in the cytosol. 3-cis-2-trans-enoyl-CoA isomerase (EC 5.3.3.8), encoded by WP_091843639.1 or WP_091844266.1.
- (S)-3-Hydroxytetradecanoyl-CoA <=> H2O + Trans-Tetradec-2-enoyl-CoA in the cytosol. 3-hydroxyacyl-CoA dehydratase (3-hydroxytetradecanoyl-CoA) (EC 4.2.1.74), encoded by WP_091844266.1 or WP_091846148.1 or WP_091846533.1.
- FAD + Stearoyl-CoA (n-C18:0CoA) <=> FADH2 + Trans-Octadec-2-enoyl-CoA in the cytosol. Acyl-CoA dehydrogenase (octadecanoyl-CoA), encoded by WP_073128481.1 or WP_091844769.1 or WP_091846212.1 or WP_091846829.1.
- Octadecenoyl-CoA (n-C18:1CoA) <=> Trans-Octadec-2-enoyl-CoA in the cytosol. 3-cis-2-trans-enoyl-CoA isomerase (EC 5.3.3.8), encoded by WP_091843639.1 or WP_091844266.1.
- (S)-3-Hydroxyoctadecanoyl-CoA <=> H2O + Trans-Octadec-2-enoyl-CoA in the cytosol. 3-hydroxyacyl-CoA dehydratase (3-hydroxyoctadecanoyl-CoA) (EC 4.2.1.134), encoded by WP_091844266.1.
- Hexadecenoyl-CoA (n-C16:1CoA) <=> Trans-Hexadec-2-enoyl-CoA in the cytosol. 3-cis-2-trans-enoyl-CoA isomerase (EC 5.3.3.8), encoded by WP_091843639.1 or WP_091844266.1.
- FAD + Palmitoyl-CoA (n-C16:0CoA) <=> FADH2 + Trans-Hexadec-2-enoyl-CoA in the cytosol. Acyl-CoA dehydrogenase (hexadecanoyl-CoA) (EC 1.3.99.3), encoded by WP_073128481.1 or WP_091844769.1 or WP_091846212.1 or WP_091846829.1.
- (S)-3-Hydroxyhexadecanoyl-CoA <=> H2O + Trans-Hexadec-2-enoyl-CoA in the cytosol. 3-hydroxyacyl-CoA dehydratase (3-hydroxyhexadecanoyl-CoA) (EC 4.2.1.74), encoded by WP_091844266.1 or WP_091846148.1 or WP_091846533.1.
- 2 Acetyl-CoA <=> Acetoacetyl-CoA + CoA in the cytosol. Acetyl-CoA C-acetyltransferase (EC 2.3.1.9), encoded by WP_091844440.1 or WP_091844770.1 or WP_091845086.1 or WP_091845941.1 or WP_091846214.1.
- Acetoacetyl-CoA + H+ + NADH <=> (S)-3-Hydroxybutanoyl-CoA + NAD+ in the cytosol. 3-hydroxyacyl-CoA dehydrogenase (acetoacetyl-CoA) (EC 1.1.1.35), encoded by WP_091844413.1.
- (S)-3-Hydroxybutanoyl-CoA + NAD+ => Acetoacetyl-CoA + H+ + NADH in the cytosol. 3-hydroxyacyl-CoA dehydrogenase (acetoacetyl-CoA) (EC 1.1.1.35), encoded by WP_091843639.1 or WP_091844771.1 or WP_091845845.1.
- Acetoacetyl-CoA + CoA => 2 Acetyl-CoA in the cytosol. 3-ketoacyl-CoA thiolase (EC 2.3.1.9), encoded by WP_091844599.1.
- Acetyl-CoA + Butanoyl-CoA <=> 3-Oxohexanoyl-CoA + CoA in the cytosol. Acetyl-CoA C-acyltransferase (butanoyl-CoA) (r) (EC 2.3.1.9), encoded by WP_091844440.1 or WP_091845941.1 or WP_091846214.1.
- 3-Oxohexanoyl-CoA + H+ + NADH <=> (S)-3-Hydroxyhexanoyl-CoA + NAD+ in the cytosol. 3-hydroxyacyl-CoA dehydrogenase (3-oxohexanoyl-CoA) (EC 1.1.1.35), encoded by WP_091844413.1.
- (S)-3-Hydroxyhexanoyl-CoA + NAD+ => 3-Oxohexanoyl-CoA + H+ + NADH in the cytosol. 3-hydroxyacyl-CoA dehydrogenase (3-oxohexanoyl-CoA) (EC 1.1.1.35), encoded by WP_091843639.1 or WP_091845845.1.
- Acetyl-CoA + Hexanoyl-CoA (n-C6:0CoA) <=> 3-Oxooctanoyl-CoA + CoA in the cytosol. Acetyl-CoA C-acyltransferase (hexanoyl-CoA) (r) (EC 2.3.1.9), encoded by WP_091844440.1 or WP_091846214.1.
- 3-Oxooctanoyl-CoA + H+ + NADH <=> (S)-3-Hydroxyoctanoyl-CoA + NAD+ in the cytosol. 3-hydroxyacyl-CoA dehydrogenase (3-oxooctanoyl-CoA) (EC 1.1.1.35), encoded by WP_091844413.1.
- (S)-3-Hydroxyoctanoyl-CoA + NAD+ => 3-Oxooctanoyl-CoA + H+ + NADH in the cytosol. 3-hydroxyacyl-CoA dehydrogenase (3-oxooctanoyl-CoA) (EC 1.1.1.35), encoded by WP_091843639.1 or WP_091845845.1.
- Acetyl-CoA + Octanoyl-CoA (n-C8:0CoA) <=> 3-Oxodecanoyl-CoA + CoA in the cytosol. Acetyl-CoA C-acyltransferase (octanoyl-CoA) (r) (EC 2.3.1.9), encoded by WP_091844440.1 or WP_091846214.1.
- 3-Oxodecanoyl-CoA + H+ + NADH <=> (S)-3-Hydroxydecanoyl-CoA + NAD+ in the cytosol. 3-hydroxyacyl-CoA dehydrogenase (3-oxodecanoyl-CoA) (EC 1.1.1.35), encoded by WP_091844413.1.
- (S)-3-Hydroxydecanoyl-CoA <=> Trans-Dec-2-enoyl-CoA + H2O in the cytosol. 3-hydroxyacyl-CoA dehydratase (3-hydroxydecanoyl-CoA) (EC 4.2.1.74), encoded by WP_091844266.1 or WP_091846148.1 or WP_091846533.1.
- Decanoyl-CoA (n-C10:0CoA) + FAD <=> Trans-Dec-2-enoyl-CoA + FADH2 in the cytosol. Acyl-CoA dehydrogenase (decanoyl-CoA) (EC 1.3.99.3), encoded by WP_073128481.1 or WP_091844769.1 or WP_091846212.1 or WP_091846829.1.
- (S)-3-Hydroxydecanoyl-CoA + NAD+ => 3-Oxodecanoyl-CoA + H+ + NADH in the cytosol. 3-hydroxyacyl-CoA dehydrogenase (3-oxodecanoyl-CoA) (EC 1.1.1.35), encoded by WP_091843639.1 or WP_091845845.1.
- Acetyl-CoA + Dodecanoyl-CoA (n-C12:0CoA) <=> 3-Oxotetradecanoyl-CoA + CoA in the cytosol. Acetyl-CoA C-acyltransferase (dodecanoyl-CoA) (r) (EC 2.3.1.9), encoded by WP_091844440.1 or WP_091846214.1.
- 3-Oxotetradecanoyl-CoA + H+ + NADH <=> (S)-3-Hydroxytetradecanoyl-CoA + NAD+ in the cytosol. 3-hydroxyacyl-CoA dehydrogenase (3-oxotetradecanoyl-CoA) (EC 1.1.1.35), encoded by WP_091844413.1.
- (S)-3-Hydroxytetradecanoyl-CoA + NAD+ => 3-Oxotetradecanoyl-CoA + H+ + NADH in the cytosol. 3-hydroxyacyl-CoA dehydrogenase (3-oxotetradecanoyl-CoA) (EC 1.1.1.35), encoded by WP_091843639.1 or WP_091845845.1.
- Acetyl-CoA + Tetradecanoyl-CoA (n-C14:0CoA) <=> 3-Oxohexadecanoyl-CoA + CoA in the cytosol. Acetyl-CoA C-acyltransferase (tetradecanoyl-CoA) (r) (EC 2.3.1.9), encoded by WP_091844440.1 or WP_091846214.1.
- 3-Oxohexadecanoyl-CoA + H+ + NADH <=> (S)-3-Hydroxyhexadecanoyl-CoA + NAD+ in the cytosol. 3-hydroxyacyl-CoA dehydrogenase (3-oxohexadecanoyl-CoA) (EC 1.1.1.35), encoded by WP_091844413.1.
- (S)-3-Hydroxyhexadecanoyl-CoA + NAD+ => 3-Oxohexadecanoyl-CoA + H+ + NADH in the cytosol. 3-hydroxyacyl-CoA dehydrogenase (3-oxohexadecanoyl-CoA) (EC 1.1.1.35), encoded by WP_091843639.1 or WP_091845845.1.
- 3-Oxooctadecanoyl-CoA + CoA <=> Acetyl-CoA + Palmitoyl-CoA (n-C16:0CoA) in the cytosol. Acetyl-CoA acyltransferase (hexadecanoyl-CoA), (r), encoded by WP_091846214.1.
- Acetyl-CoA + ATP + Bicarbonate => ADP + H+ + Malonyl-CoA + Phosphate in the cytosol. Acetyl-CoA carboxylase (EC 6.4.1.2), encoded by (WP_091843284.1 and WP_091844877.1 and WP_091845223.1 and WP_091846165.1) or (WP_091844877.1 and WP_091845223.1 and WP_091846164.1 and WP_091846165.1).
- Acyl carrier protein + Malonyl-CoA <=> CoA + Malonyl-[acyl-carrier protein] in the cytosol. Malonyl-CoA-ACP transacylase (EC 2.3.1.86), encoded by WP_091845727.1.
- Acetoacetyl-ACP + 14 H+ + 4 Malonyl-[acyl-carrier protein] + 10 NADPH => 4 Acyl carrier protein + 4 CO2 + Dodecanoyl-ACP (n-C12:0ACP) + 5 H2O + 10 NADP+ in the cytosol. Fatty acid biosynthesis (n-C12:0), encoded by (WP_091844304.1 and WP_091844454.1 and WP_091845696.1 and WP_091845726.1) or (WP_091844304.1 and WP_091845696.1 and WP_091845725.1 and WP_091845726.1) or (WP_091844453.1 and WP_091844454.1 and WP_091845696.1 and WP_091845726.1) or (WP_091844453.1 and WP_091845696.1 and WP_091845725.1 and WP_091845726.1).
- Acyl carrier protein + Acetyl-CoA <=> Acetyl-ACP + CoA in the cytosol. Acetyl-CoA ACP transacylase (EC 2.3.1.86), encoded by WP_091844454.1 or WP_091845725.1 or WP_091845878.1 or (WP_073125418.1 and WP_091845878.1).
- Acetyl-ACP + H+ + Malonyl-[acyl-carrier protein] => Acyl carrier protein + Acetoacetyl-ACP + CO2 in the cytosol. Beta-ketoacyl-ACP synthase (EC 2.3.1.86), encoded by WP_091844245.1 or WP_091844454.1 or WP_091845725.1 or WP_091845878.1.
- Acetoacetyl-ACP + 17 H+ + 5 Malonyl-[acyl-carrier protein] + 12 NADPH => 5 Acyl carrier protein + 5 CO2 + 6 H2O + Myristoyl-ACP (n-C14:0ACP) + 12 NADP+ in the cytosol. Fatty acid biosynthesis (n-C14:0), encoded by (WP_091844304.1 and WP_091844454.1 and WP_091845696.1 and WP_091845726.1) or (WP_091844304.1 and WP_091845696.1 and WP_091845725.1 and WP_091845726.1) or (WP_091844453.1 and WP_091844454.1 and WP_091845696.1 and WP_091845726.1) or (WP_091844453.1 and WP_091845696.1 and WP_091845725.1 and WP_091845726.1).
- Acetoacetyl-ACP + 16 H+ + 5 Malonyl-[acyl-carrier protein] + 11 NADPH => 5 Acyl carrier protein + 5 CO2 + 6 H2O + 11 NADP+ + Cis-tetradec-7-enoyl-[acyl-carrier protein] (n-C14:1) in the cytosol. Fatty acid biosynthesis (n-C14:1), encoded by WP_091844304.1 and WP_091844453.1 and WP_091844454.1 and WP_091845696.1 and WP_091845726.1.
- Acetoacetyl-ACP + 20 H+ + 6 Malonyl-[acyl-carrier protein] + 14 NADPH => 6 Acyl carrier protein + 6 CO2 + 7 H2O + 14 NADP+ + Palmitoyl-ACP (n-C16:0ACP) in the cytosol. Fatty acid biosynthesis (n-C16:0), encoded by (WP_091844304.1 and WP_091844454.1 and WP_091845696.1 and WP_091845726.1) or (WP_091844304.1 and WP_091845696.1 and WP_091845725.1 and WP_091845726.1) or (WP_091844453.1 and WP_091844454.1 and WP_091845696.1 and WP_091845726.1) or (WP_091844453.1 and WP_091845696.1 and WP_091845725.1 and WP_091845726.1).
- Acetoacetyl-ACP + 19 H+ + 6 Malonyl-[acyl-carrier protein] + 13 NADPH => 6 Acyl carrier protein + 6 CO2 + 7 H2O + Cis-hexadec-9-enoyl-[acyl-carrier protein] (n-C16:1) + 13 NADP+ in the cytosol. Fatty acid biosynthesis (n-C16:1), encoded by WP_091844304.1 and WP_091844453.1 and WP_091844454.1 and WP_091845696.1 and WP_091845726.1.
- Acetoacetyl-ACP + 22 H+ + 7 Malonyl-[acyl-carrier protein] + 15 NADPH => 7 Acyl carrier protein + 7 CO2 + 8 H2O + 15 NADP+ + Cis-octadec-11-enoyl-[acyl-carrier protein] (n-C18:1) in the cytosol. Fatty acid biosynthesis (n-C18:1), encoded by WP_091844304.1 and WP_091844453.1 and WP_091844454.1 and WP_091845696.1 and WP_091845725.1 and WP_091845726.1.
- Dodecanoyl-ACP (n-C12:0ACP) + 2 H+ + Malonyl-[acyl-carrier protein] + NADPH => (R)-3-Hydroxytetradecanoyl-[acyl-carrier protein] + Acyl carrier protein + CO2 + NADP+ in the cytosol. 3-hydroxy-myristoyl-ACP synthesis, encoded by (WP_091844454.1 and WP_091845726.1) or (WP_091845725.1 and WP_091845726.1).
- Acetyl-CoA + H+ + Malonyl-[acyl-carrier protein] => Acetoacetyl-ACP + CO2 + CoA in the cytosol. Beta-ketoacyl-ACP synthase (2) (EC 2.3.1.180), encoded by WP_091845725.1 or WP_091845878.1.
- H+ + Malonyl-[acyl-carrier protein] => Acetyl-ACP + CO2 in the cytosol. Malonyl-ACP decarboxylase (EC 4.1.1.87), encoded by WP_091844245.1 or WP_091844454.1 or WP_091845725.1 or WP_091845878.1.
- 3-Oxododecanoyl-CoA + CoA => Acetyl-CoA + Decanoyl-CoA (n-C10:0CoA) in the cytosol. Acetyl-CoA C-acyltransferase (decanoyl-CoA) (r) (EC 2.3.1.9), encoded by WP_091844440.1 or WP_091846214.1.
- H2O + 0.02 CDPdiacylglycerol (E coli) => CMP + 2 H+ + 0.02 Phosphatidate (E.coli) in the cytosol. CDP-Diacylglycerol pyrophostatase (Ecoli), no gene assigned.
- CTP + H+ + 0.02 Phosphatidate (E.coli) <=> Diphosphate + 0.02 CDPdiacylglycerol (E coli) in the cytosol. CDP-Diacylglycerol synthetase (Ecoli), encoded by WP_073126083.1.
- 3-Oxododecanoyl-CoA + H+ + NADH <=> (S)-3-Hydroxydodecanoyl-CoA + NAD+ in the cytosol. 3-hydroxyacyl-CoA dehydrogenase (3-oxododecanoyl-CoA) (EC 1.1.1.35), encoded by WP_091844413.1.
- (S)-3-Hydroxydodecanoyl-CoA + NAD+ => 3-Oxododecanoyl-CoA + H+ + NADH in the cytosol. 3-hydroxyacyl-CoA dehydrogenase (3-oxododecanoyl-CoA) (EC 1.1.1.35), encoded by WP_091843639.1 or WP_091845845.1.
- 3-Oxooctadecanoyl-CoA + H+ + NADH <=> (S)-3-Hydroxyoctadecanoyl-CoA + NAD+ in the cytosol. 3-hydroxyacyl-CoA dehydrogenase (3-oxooctadecanoyl-CoA), peroxisomal (EC 1.1.1.35), encoded by WP_091844413.1.
- (S)-3-Hydroxyoctadecanoyl-CoA + NAD+ => 3-Oxooctadecanoyl-CoA + H+ + NADH in the cytosol. 3-hydroxyacyl-CoA dehydrogenase (3-oxooctadecanoyl-CoA) (EC 1.1.1.35), encoded by WP_091843639.1.